One subsystem of Path2Models BMID000000141691, a genome-scale metabolic model of Rickettsia peacockii (strain Rustic): 3 reactions and 2 genes.
The model assigns no subsystems; reactions are grouped by the KEGG pathway of their KEGG reaction, so a group may be only a fragment of its pathway. Arrows are two-way because the pipeline did not curate directions.

- alpha-D-mannose 1-phosphate(2-) <-> D-mannopyranose 6-phosphate(2-) in the intracellular. D-mannose 6-phosphate 1,6-phosphomutase (EC 5.4.2.8), encoded by RPR_00310.
- GDP(2-) + 1,4-beta-D-Mannan <-> 1,4-beta-D-Mannan + GDP-alpha-D-mannose in the intracellular. GDPmannose:mannan 1,4-beta-D-mannosyltransferase (EC 2.4.1.-), encoded by RPR_06995.
- mannan + GDP-alpha-D-mannose <-> mannan + GDP(2-) in the intracellular. R00887 (EC 2.4.1.-), encoded by RPR_06995.

Genes: RPR_00310, RPR_06995

Subsystem: Fructose and mannose metabolism